MapMan bin: Nucleotide metabolism > pyrimidines > de novo biosynthesis > CTP synthetase
Species: Oryza alta
Database: MapMan bin assignment (PLAZA 5.0)
Identifier: 6.2.1.6
Parent bin: Nucleotide metabolism > pyrimidines > de novo biosynthesis

Genes assigned to this bin (9):
- GWHGAZTO003859
- GWHGAZTO004164
- GWHGAZTO015422
- GWHGAZTO036258
- GWHGAZTO036293
- GWHGAZTO056200
- GWHGAZTO056496
- GWHGAZTO067382
- GWHGAZTO085192
